Non-phosphorylated Entner-Doudoroff pathway in Agarivorans gilvus WH0801

Genome GCF_001420915.1 (Gammaproteobacteria); 8 of 11 orthologous groups present.

- Gdh, Glucose 1-dehydrogenase (COG1063; EC 1.1.1.47): AR383_RS01690 (WP_055731564.1, 580 aa), AR383_RS11420 (WP_055733260.1, 338 aa)
- Gld, Glucose 1-dehydrogenase (COG2303; EC 1.1.5.9): AR383_RS13045 (WP_055733526.1, 528 aa)
- Gnl, Gluconolactonase (COG3386; EC 3.1.1.17): AR383_RS18375 (WP_055734448.1, 301 aa)
- GntF, Gluconate kinase (COG1070; EC 2.7.1.12): AR383_RS14330 (WP_055733750.1, 483 aa)
- Gad, Gluconate dehydratase (COG4948; EC 4.2.1.39): AR383_RS21860 (WP_232304812.1, 155 aa), AR383_RS21865 (WP_198150191.1, 178 aa)
- CutA, Glyceraldehyde dehydrogenase large chain (COG1529; EC 1.2.99.8): AR383_RS10985 (WP_055733178.1, 865 aa)
- CutC, Glyceraldehyde dehydrogenase small chain (COG2080; EC 1.2.99.8): AR383_RS10985 (WP_055733178.1, 865 aa)
- GarK, Glycerate 2-kinase (COG1929; EC 2.7.1.165): AR383_RS10350 (WP_055733059.1, 381 aa)
Not found in this genome: GntK (COG3265), CutB (COG1319), GckA (COG2379)
